Carnitine metabolism in Escherichia coli APEC O1

Class: Amine and polyamine metabolism. Proteins placed by automatic annotation (unreviewed entries).

Member: crotonobetainyl-CoA hydratase (EC 4.2.1.149). Genes: caiD (APECO1_1945, A0A0H2YWF3)
  (R)-carnitinyl-CoA = crotonobetainyl-CoA + H2O [RHEA:28338]
Other members. Genes: fixA (APECO1_1940, A0A0H2YVE8)
